Organism: Prosthecochloris vibrioformis. Proteins placed by automatic annotation (unreviewed entries).

Sub-pathway: iminoaspartate from L-aspartate (oxidase route)
Step 1 of 1: L-aspartate oxidase (EC 1.4.3.16). Genes: nadB (FGF68_08375, A0A5C4RY86)
  L-aspartate + O2 = iminosuccinate + H2O2 [RHEA:25876]

Sub-pathway: nicotinate D-ribonucleotide from quinolinate
Step 1 of 1: nicotinate-nucleotide diphosphorylase (carboxylating) (EC 2.4.2.19). Genes: nadC (FGF68_01430, A0A5C4S427)
  nicotinate beta-D-ribonucleotide + CO2 + diphosphate = quinolinate + 5-phospho-alpha-D-ribose 1-diphosphate + 2 H(+) [RHEA:12733]

Sub-pathway: deamido-NAD(+) from nicotinate D-ribonucleotide
Step 1 of 1: nicotinate-nucleotide adenylyltransferase (EC 2.7.7.18). Genes: nadD (FGF68_00490, A0A5C4S4I7)
  nicotinate beta-D-ribonucleotide + ATP + H(+) = deamido-NAD(+) + diphosphate [RHEA:22860]

Sub-pathway: NAD(+) from deamido-NAD(+) (ammonia route)
Step 1 of 1: NAD(+) synthase (EC 6.3.1.5). Genes: nadE (FGF68_08380, A0A5C4RYR4)
  deamido-NAD(+) + NH4(+) + ATP = AMP + diphosphate + NAD(+) + H(+) [RHEA:21188]

Not placed at a step:
Other members. Genes: nadA (FGF68_08320, A0A5C4RY74)

Pathway: NAD(+) biosynthesis (cofactor biosynthesis) in Prosthecochloris vibrioformis.
